# Cell division > meiotic recombination > DNA strand exchange > RPA presynaptic filament assembly factor complex > component RPA1

Organism: Zea mays
Source: MapMan bin assignment (MapMan store resource 537)

Genes assigned to this bin (4):
LOC100273584, LOC100280726, LOC100285427, LOC100383373

Identifier: 13.3.4.4.1
Parent bin: Cell division > meiotic recombination > DNA strand exchange > RPA presynaptic filament assembly factor complex
